EMBL GEMs Halobacillus massiliensis Marseille P3554: genome-scale metabolic model of Halobacillus massiliensis Marseille P3554
Built automatically with CarveMe from the RefSeq genome (Machado et al. 2018, PMID 30192979).

The model has 1509 reactions, 1041 metabolites and 915 genes. Metabolites by compartment: cytosol 713, extracellular space 176, periplasm 152.
The model file names no subsystems; reactions are grouped by the subsystem or pathway that their identifiers have in BiGG, VMH, KEGG or MetaCyc, so a group may be only a fragment of its pathway.

Subsystems (reactions, genes):
- Exchange and demand reactions: 176, 0
- Transport, Inner Membrane: 116, 51
- Alternate Carbon Metabolism: 101, 101
- Transport: 96, 104
- Nucleotide Salvage Pathway: 91, 48
- Cofactor and Prosthetic Group Biosynthesis: 84, 91
- Glycerophospholipid metabolism: 83, 13
- Cell Envelope Biosynthesis: 69, 38
- Membrane Lipid Metabolism: 45, 29
- Transport, extracellular: 42, 37
- Transport, Outer Membrane Porin: 41, 0
- Reactions with no subsystem: 26, 20
- Arginine and proline metabolism: 25, 33
- Amino acids and related molecules: 24, 22
- Methionine Metabolism: 24, 19
- Purine and Pyrimidine Biosynthesis: 21, 24
- Glycolysis / Gluconeogenesis: 21, 33
- Valine, leucine, and isoleucine metabolism: 19, 18
- Inorganic Ion Transport and Metabolism: 19, 12
- Carbohydrates and related molecules: 17, 13
- Tyrosine, Tryptophan, and Phenylalanine Metabolism: 17, 21
- Transport, Outer Membrane: 16, 0
- Threonine and Lysine Metabolism: 14, 23
- Cysteine Metabolism: 13, 15
- Citric Acid Cycle: 12, 16
- Glycine and Serine Metabolism: 12, 13
- Murein Recycling: 11, 7
- Pentose phosphate pathway: 11, 12
- Murein Biosynthesis: 11, 6
- Histidine metabolism: 10, 11
- Nucleotides and nucleic acids: 9, 7
- Folate Metabolism: 9, 11
- Oxidative Phosphorylation: 9, 19
- 4 hydroxyphenylacetate catabolism: 8, 4
- Pyruvate metabolism: 8, 13
- Alanine and Aspartate Metabolism: 7, 9
- Valine, leucine and isoleucine degradation: 7, 9
- Lipids: 6, 7
- Butanoate metabolism: 6, 6
- Anaplerotic Reactions: 6, 7
- Vitamins and Cofactor Biosynthesis: 5, 3
- Nitrogen metabolism: 5, 2
- Purine metabolism: 5, 5
- Membrane bioenergetics: 5, 11
- Pyrimidine metabolism: 5, 4
- Glutamate metabolism: 5, 8
- NAD Metabolism: 5, 4
- Aromatic Compounds Degradation, B Ketoadipate pathway: 4, 1
- Sulfur metabolism: 4, 2
- Methylglyoxal Metabolism: 4, 7
- Glycine, serine and threonine metabolism: 4, 4
- Fatty Acid Metabolism: 4, 0
- Glyoxylate and dicarboxylate metabolism: 4, 9
- Central Metabolism: 4, 7
- Lipopolysaccharide Biosynthesis / Recycling: 4, 0
- Fatty Acid Degradation: 3, 9
- Nucleotide Metabolism: 3, 3
- Amino Acid Metabolism: 3, 3
- Glycerolipid metabolism: 3, 7
- Starch metabolism: 3, 2
- Fatty acid activation: 3, 4
- Phosphate and sulfur: 3, 2
- Starch and sucrose metabolism: 3, 3
- Glyoxylate Metabolism: 3, 3
- Pentose and glucuronate interconversions: 3, 2
- Glycolysis: 2, 2
- Propanoate metabolism: 2, 5
- Nucleotides: 2, 3
- Aromatic Compound degradation: 2, 1
- Aromatic Compounds Degradation, Toluene Pathway: 2, 2
- Other Amino Acid Metabolism: 2, 4
- Folate biosynthesis: 2, 2
- Riboflavin metabolism: 2, 2
- Fructose and mannose metabolism: 2, 4
- Galactose metabolism: 2, 2
- Glucan Metabolism: 2, 1
- Biomass and maintenance functions: 2, 3
- TCA cycle: 2, 5
- Gluconeogenesis: 2, 0
- Glycine, serine, alanine, and threonine metabolism: 2, 1
- Ubiquinone and other terpenoid-quinone biosynthesis: 1, 1
- Benzoate degradation: 1, 4
- Urea cycle and metabolism of amino groups: 1, 1
- Vitamins & Cofactor Biosynthesis: 1, 1
- Alternate Carbon, Butanediol Metabolism: 1, 7
- Pyruvate Met: 1, 1
- Purine metabolism (De novo): 1, 2
- Stickland Reaction: 1, 1
- Redox Metabolism: 1, 3
- ATP-driven transport: 1, 3
- Alternate Carbon and Nitrogen source, Amines and Polyamines Metabolism: 1, 1
- Coenzymes and prosthetic groups: 1, 1
- Other function: 1, 1
- Pyrimidine catabolism: 1, 1
- Methane metabolism: 1, 2
- Energy Metabolism: 1, 0
- One carbon pool by folate: 1, 1
- Glycogen Metabolism: 1, 1
- Tyrosine metabolism: 1, 2
- Terpenoid backbone biosynthesis: 1, 2
- Channel-type facilitator: 1, 6
- Laminarine Metabolism: 1, 1
- Photosynthesis: 1, 1
- 1 2 Propanediol Catabolism: 1, 1
- Inositol Metabolism: 1, 1
- Wood Ljungadhl Pathway: 1, 0
- Photorespiration/Glyoxylate Degredation: 1, 0
- Respiration: 1, 1
- Putative Transporters: 1, 1
- Raffinose Metabolism: 1, 2
- Alternate Carbon source: 1, 1
- Secondary transporters: 1, 0
- Alanine, aspartate and glutamate metabolism: 1, 1
- Oxidoreduction of electron transfer metabolites: 1, 1
- SUCC transport: 1, 1
- Cofactor and Prosthetic Group Metabolism: 1, 4
- Thiamine metabolism: 1, 2
- Tryptophan metabolism: 1, 1
- Aminosugar metabolism: 1, 1
- UREA CYCLE: 1, 7

Biomass reaction Biomass reaction: 0.000215957 10-Formyltetrahydrofolate + 0.497466 L-Alanine + 0.000215957 S-Adenosyl-L-methionine + 0.286451 L-Arginine + 0.233442 L-Asparagine + 0.233442 L-Aspartate + 52.4155 ATP + 0.00504062 Calcium + 0.00504062 Chloride + 0.000557809 Coenzyme A + 9.68419e-05 Co2+ + 0.129292 CTP + 0.000686609 Cu2+ + 0.0886878 L-Cysteine + 0.0253397 DATP + 0.0261638 DCTP + 0.0261638 DGTP + 0.0253397 DTTP + 0.000215957 Flavin adenine dinucleotide oxidized + 0.00650293 Fe2+ + 0.00756142 Fe3+ + 0.254849 L-Glutamine + 0.254849 L-Glutamate + 0.59329 Glycine + 0.208303 GTP + 47.0666 H2O + 0.0917461 L-Histidine + 0.281354 L-Isoleucine + 0.189029 Potassium + 0.436303 L-Leucine + 0.332324 L-Lysine + 0.148832 L-Methionine + 0.00840103 Magnesium + 0.000215957 5,10-Methylenetetrahydrofolate + 0.000669178 Mn2+ + 9.68419e-05 Menaquinol 8 + 0.00177318 Nicotinamide adenine dinucleotide + 0.000432883 Nicotinamide adenine dinucleotide phosphate + 0.179414 L-Phenylalanine + 0.214074 L-Proline + 0.000215957 Pyridoxal 5'-phosphate + 0.000215957 Riboflavin + 0.208977 L-Serine + 0.004201 Sulfate + 0.000215957 5,6,7,8-Tetrahydrofolate + 0.000215957 Thiamine diphosphate + 0.245675 L-Threonine + 0.0550478 L-Tryptophan + 0.133541 L-Tyrosine + 0.0968419 Undecaprenyl-diphospho-N-acetylmuramoyl-(N-acetylglucosamine)-L-ala-D-glu-meso-2,6-diaminopimeloyl-D-ala-D-ala + 0.139553 UTP + 0.409798 L-Valine + 0.000330231 Zinc => 52.2462 ADP + 52.2462 H+ + 52.242 Phosphate + 0.749462 Diphosphate